L-leucine degradation in Rhizophagus irregularis DAOM 181602=DAOM 197198

Class: Amino-acid degradation. Proteins placed by automatic annotation (unreviewed entries).

Sub-pathway: (S)-3-hydroxy-3-methylglutaryl-CoA from 3-isovaleryl-CoA
Step 2 of 3: methylcrotonoyl-CoA carboxylase (EC 6.4.1.4). Genes: GLOIN_2v1538152 (U9UXX4), GLOIN_2v1713146 (A0A2P4P4W7)
  3-methylbut-2-enoyl-CoA + hydrogencarbonate + ATP = 3-methyl-(2E)-glutaconyl-CoA + ADP + phosphate + H(+) [RHEA:13589]
